Pyridoxal phosphate biosynthesis in Halomonas elongata DSM 2581

Genome GCF_000196875.2 (Gammaproteobacteria); 5 of 8 orthologous groups present.

- PdxB, 4-phosphoerythronate dehydrogenase (COG1052; EC 1.1.1.290): HELO_RS00870 (WP_013330928.1, 325 aa), HELO_RS08525 (WP_013332312.1, 308 aa)
- dxs, Deoxyxylulose-5-phosphate synthase (COG1154; EC 2.2.1.7): HELO_RS00435 (WP_013330842.1, 655 aa)
- pdxA, 4-hydroxy-L-threonine phosphate dehydrogenase PdxA (COG1995; EC 1.1.1.262): HELO_RS00200 (WP_013330796.1, 343 aa), HELO_RS13640 (WP_013333239.1, 349 aa)
- pdxJ, Pyridoxine 5'-phosphate synthase PdxJ (COG0854; EC 2.6.99.2): HELO_RS11160 (WP_013332773.1, 274 aa)
- pdxH, Pyridoxine/pyridoxamine 5'-phosphate oxidase (COG0259; EC 1.4.3.5): HELO_RS08830 (WP_013332371.1, 213 aa)
Not found in this genome: pdxK (COG2240), SNZ1 (COG0214), SNZ2 (COG0311)
